Pathogenic Escherichia coli infection - Leminorella grimontii
KEGG pathway lgb05130
Organism: Leminorella grimontii (Prokaryotes > Bacteria > Enterobacteria > Leminorella)
Derived from the reference map by orthology, which does not show that the pathway is active here.
Only part of this genome's gene assignments is listed here.
Class: Human Diseases > Infectious disease: bacterial

[Genes]
  gapA (V8L73_07885): glyceraldehyde 3-phosphate dehydrogenase (phosphorylating) [K00134; EC 1.2.1.12]
